Minicystis-rosea (paromita98/RECONSTRUCTION-OF-GENOME-SCALE-METABOLIC-MODEL): ceramide degradation by alpha-oxidation
Organism: Minicystis rosea
57 reactions and 11 genes.

- H2O + NADP + 2,5-Dioxopentanoate <=> 2 H+ + 2-Oxoglutarate + NADPH in the cytosol. 2,5-dioxopentanoate:NADP+ 5-oxidoreductase (EC 1.2.1.3, 1.1.1.70), encoded by NZ_CP016211_1_13020387_13018873 or NZ_CP016211_1_14442815_14441388 or NZ_CP016211_1_15517313_15515907 or NZ_CP016211_1_2847230_2848525 or NZ_CP016211_1_6107594_6108952 or NZ_CP016211_1_6728941_6727532.
- H2O + Formyl-CoA => 2 H+ + CoA + Formate in the cytosol. Formyl-CoA hydrolase (EC 3.1.2.10), no gene assigned.
- H2O + NAD + Acetaldehyde => 2 H+ + NADH + Acetate in the cytosol. Acetaldehyde:NAD+ oxidoreductase (EC 1.2.1.3, 1.1.1.70), encoded by NZ_CP016211_1_13020387_13018873 or NZ_CP016211_1_15517313_15515907 or NZ_CP016211_1_2847230_2848525 or NZ_CP016211_1_6107594_6108952 or NZ_CP016211_1_6728941_6727532.
- 2 H+ + NADH + beta-Alanine <=> H2O + NAD + 3-Aminopropanal in the cytosol. 3-aminopropanal:NAD+ oxidoreductase (EC 1.2.1.3, 1.1.1.70), encoded by NZ_CP016211_1_13020387_13018873 or NZ_CP016211_1_14442815_14441388 or NZ_CP016211_1_15517313_15515907 or NZ_CP016211_1_2847230_2848525 or NZ_CP016211_1_6107594_6108952 or NZ_CP016211_1_6728941_6727532.
- ATP + CoA + Butyrate => H+ + AMP + PPi + Butyryl-CoA in the cytosol. Butanoate:CoA ligase (AMP-forming) (EC 6.2.1.3), encoded by NZ_CP016211_1_3178765_3177107 or NZ_CP016211_1_8035428_8036978.
- ATP + CoA + Palmitate => H+ + AMP + PPi + Palmitoyl-CoA in the cytosol. Palmitate:CoA ligase (AMP-forming) (EC 6.2.1.3), encoded by NZ_CP016211_1_3178765_3177107 or NZ_CP016211_1_8035428_8036978.
- H2O + NAD + D-Glyceraldehyde => 2 H+ + NADH + Glycerate in the cytosol. D-Glyceraldehyde:NAD+ oxidoreductase (EC 1.2.1.3, 1.1.1.70), encoded by NZ_CP016211_1_13020387_13018873 or NZ_CP016211_1_15517313_15515907 or NZ_CP016211_1_2847230_2848525 or NZ_CP016211_1_6107594_6108952 or NZ_CP016211_1_6728941_6727532.
- H2O + NADP + 4-Aminobutanal => 2 H+ + NADPH + GABA in the cytosol. 4-Aminobutyraldehyde:NAD+ oxidoreductase (EC 1.2.1.3, 1.1.1.70), encoded by NZ_CP016211_1_13020387_13018873 or NZ_CP016211_1_15517313_15515907 or NZ_CP016211_1_2847230_2848525 or NZ_CP016211_1_6107594_6108952 or NZ_CP016211_1_6728941_6727532.
- H2O + NAD + 4-Aminobutanal => 2 H+ + NADH + GABA in the cytosol. 4-aminobutanal:NAD+ 1-oxidoreductase (EC 1.2.1.3, 1.1.1.70), encoded by NZ_CP016211_1_13020387_13018873 or NZ_CP016211_1_14442815_14441388 or NZ_CP016211_1_15517313_15515907 or NZ_CP016211_1_2847230_2848525 or NZ_CP016211_1_6107594_6108952 or NZ_CP016211_1_6728941_6727532.
- H2O + NAD + Indoleacetaldehyde <=> 2 H+ + NADH + Indoleacetate in the cytosol. Indole-3-acetaldehyde:NAD+ oxidoreductase (EC 1.2.1.3, 1.1.1.70), encoded by NZ_CP016211_1_13020387_13018873 or NZ_CP016211_1_15517313_15515907 or NZ_CP016211_1_2847230_2848525 or NZ_CP016211_1_6107594_6108952 or NZ_CP016211_1_6728941_6727532.
- H2O + NAD + 2-Propyn-1-al <=> 2 H+ + NADH + Propynoate in the cytosol. 2-Propyn-1-al:NAD+ oxidoreductase (EC 1.2.1.3, 1.1.1.70), encoded by NZ_CP016211_1_13020387_13018873 or NZ_CP016211_1_15517313_15515907 or NZ_CP016211_1_2847230_2848525 or NZ_CP016211_1_6107594_6108952 or NZ_CP016211_1_6728941_6727532.
- 2 H2O + NAD + Glucurone => 3 H+ + NADH + D-Glucarate in the cytosol. D-Glucuronolactone:NAD+ oxidoreductase (EC 1.2.1.3, 1.1.1.70), encoded by NZ_CP016211_1_13020387_13018873 or NZ_CP016211_1_15517313_15515907 or NZ_CP016211_1_2847230_2848525 or NZ_CP016211_1_6107594_6108952 or NZ_CP016211_1_6728941_6727532.
- H2O + NAD + 4-Trimethylammoniobutanal <=> 2 H+ + NADH + gamma-butyrobetaine in the cytosol. 4-Trimethylammoniobutanal:NAD+ 1-oxidoreductase (EC 1.2.1.3, 1.1.1.70), encoded by NZ_CP016211_1_13020387_13018873 or NZ_CP016211_1_14442815_14441388 or NZ_CP016211_1_15517310_15515874 or NZ_CP016211_1_2847230_2848525 or NZ_CP016211_1_3995196_3993784 or NZ_CP016211_1_6107579_6108919 or NZ_CP016211_1_6728941_6727532.
- H2O + NAD + Protocatechuatealdehyde <=> 2 H+ + NADH + Homoprotocatechuate in the cytosol. 3,4-Dihydroxyphenylacetaldehyde:NAD+ oxidoreductase (EC 1.2.1.3, 1.1.1.70), encoded by NZ_CP016211_1_13020387_13018873 or NZ_CP016211_1_15517313_15515907 or NZ_CP016211_1_2847230_2848525 or NZ_CP016211_1_6107594_6108952 or NZ_CP016211_1_6728941_6727532.
- H2O + NAD + 3-Oxo-2-methylpropanoate <=> 2 H+ + NADH + Methylmalonate in the cytosol. (S)-Methylmalonate semialdehyde:NAD+ oxidoreductase (EC 1.2.1.3, 1.1.1.70), encoded by NZ_CP016211_1_13020387_13018873 or NZ_CP016211_1_15517313_15515907 or NZ_CP016211_1_2847230_2848525 or NZ_CP016211_1_6107594_6108952 or NZ_CP016211_1_6728941_6727532.
- H2O + NAD + Imidazole acetaldehyde <=> 2 H+ + NADH + 4-Imidazoleacetate in the cytosol. Imidazole acetaldehyde:NAD+ oxidoreductase (EC 1.2.1.3, 1.1.1.70), encoded by NZ_CP016211_1_13020387_13018873 or NZ_CP016211_1_15517313_15515907 or NZ_CP016211_1_2847230_2848525 or NZ_CP016211_1_6107594_6108952 or NZ_CP016211_1_6728941_6727532.
- H2O + NAD + 3alpha,7alpha-Dihydroxy-5beta-cholestan-26-al <=> 2 H+ + NADH + 3alpha,7alpha-Dihydroxy-5beta-cholestanate in the cytosol. 3alpha,7alpha-Dihydroxy-5beta-cholestan-26-al:NAD+ oxidoreductase (EC 1.2.1.3, 1.1.1.70), encoded by NZ_CP016211_1_13020387_13018873 or NZ_CP016211_1_15517313_15515907 or NZ_CP016211_1_2847230_2848525 or NZ_CP016211_1_6107594_6108952 or NZ_CP016211_1_6728941_6727532.
- H2O + NAD + 3,4-Dihydroxymandelaldehyde <=> 2 H+ + NADH + Dihydroxymandelic acid in the cytosol. 3,4-Dihydroxymandelaldehyde:NAD+ oxidoreductase (EC 1.2.1.3, 1.1.1.70), encoded by NZ_CP016211_1_13020387_13018873 or NZ_CP016211_1_15517313_15515907 or NZ_CP016211_1_2847230_2848525 or NZ_CP016211_1_6107594_6108952 or NZ_CP016211_1_6728941_6727532.
- H2O + NAD + 3-Methoxy-4-hydroxyphenylglycolaldehyde <=> 2 H+ + NADH + Vanillylmandelic acid in the cytosol. 3-Methoxy-4-hydroxyphenylglycolaldehyde:NAD+ oxidoreductase (EC 1.2.1.3, 1.1.1.70), encoded by NZ_CP016211_1_13020387_13018873 or NZ_CP016211_1_15517313_15515907 or NZ_CP016211_1_2847230_2848525 or NZ_CP016211_1_6107594_6108952 or NZ_CP016211_1_6728941_6727532.
- H2O + NAD + 5-Hydroxyindoleacetaldehyde <=> 2 H+ + NADH + 5-Hydroxyindoleacetate in the cytosol. 5-Hydroxyindoleacetaldehyde:NAD+ oxidoreductase (EC 1.2.1.3, 1.1.1.70), encoded by NZ_CP016211_1_13020387_13018873 or NZ_CP016211_1_15517313_15515907 or NZ_CP016211_1_2847230_2848525 or NZ_CP016211_1_6107594_6108952 or NZ_CP016211_1_6728941_6727532.
- H2O + NAD + N4-Acetylaminobutanal <=> 2 H+ + NADH + 4-Acetamidobutanoate in the cytosol. N4-Acetylaminobutanal:NAD+ oxidoreductase (EC 1.2.1.3, 1.1.1.70), encoded by NZ_CP016211_1_13020387_13018873 or NZ_CP016211_1_15517313_15515907 or NZ_CP016211_1_2847230_2848525 or NZ_CP016211_1_6107594_6108952 or NZ_CP016211_1_6728941_6727532.
- H2O + NAD + 2-Chloroethanal <=> 2 H+ + NADH + Chloroacetic acid in the cytosol. Chloroacetaldehyde:NAD+ oxidoreductase (EC 1.2.1.3, 1.1.1.70), encoded by NZ_CP016211_1_13020387_13018873 or NZ_CP016211_1_15517313_15515907 or NZ_CP016211_1_2847230_2848525 or NZ_CP016211_1_6107594_6108952 or NZ_CP016211_1_6728941_6727532.
- H2O + NAD + Perillaldehyde <=> 2 H+ + NADH + Perillic acid in the cytosol. Aldehyde:NAD+ oxidoreductase (EC 1.2.1.3, 1.1.1.70), encoded by NZ_CP016211_1_13020387_13018873 or NZ_CP016211_1_15517313_15515907 or NZ_CP016211_1_2847230_2848525 or NZ_CP016211_1_6107594_6108952 or NZ_CP016211_1_6728941_6727532.
- ATP + CoA + fa1 => AMP + PPi + fa1coa in the cytosol. FACOAL140(ISO) (EC 6.2.1.3), encoded by NZ_CP016211_1_3178765_3177107 or NZ_CP016211_1_8035428_8036978.
- ATP + CoA + fa4 => AMP + PPi + fa4coa in the cytosol. FACOAL150(anteiso) (EC 6.2.1.3), encoded by NZ_CP016211_1_3178765_3177107 or NZ_CP016211_1_8035428_8036978.
- ATP + CoA + fa3 => AMP + PPi + fa3coa in the cytosol. FACOAL150(ISO) (EC 6.2.1.3), encoded by NZ_CP016211_1_3178765_3177107 or NZ_CP016211_1_8035428_8036978.
- ATP + CoA + fa6 => AMP + PPi + fa6coa in the cytosol. FACOAL160(ISO) (EC 6.2.1.3), encoded by NZ_CP016211_1_3178765_3177107 or NZ_CP016211_1_8035428_8036978.
- ATP + CoA + fa12 => AMP + PPi + fa12coa in the cytosol. FACOAL170(anteiso) (EC 6.2.1.3), encoded by NZ_CP016211_1_3178765_3177107 or NZ_CP016211_1_8035428_8036978.
- ATP + CoA + fa11 => AMP + PPi + fa11coa in the cytosol. FACOAL170(ISO) (EC 6.2.1.3), encoded by NZ_CP016211_1_3178765_3177107 or NZ_CP016211_1_8035428_8036978.
- ATP + CoA + Myristic acid => H+ + AMP + PPi + Myristoyl-CoA in the cytosol. acyl-coenzyme A ligase (EC 6.2.1.3), encoded by NZ_CP016211_1_3178765_3177107 or NZ_CP016211_1_8035428_8036978.
- ATP [cytosol] + CoA [cytosol] + H+ [extracellular space] + Decanoate [extracellular space] => 2 H+ [cytosol] + AMP [cytosol] + PPi [cytosol] + Decanoyl-CoA [cytosol]. fatty-acid-CoA ligase (decanoate transport via vectoral Co-A coupling) (EC 6.2.1.3), encoded by NZ_CP016211_1_3178765_3177107 or NZ_CP016211_1_8035428_8036978.
- ATP [cytosol] + CoA [cytosol] + H+ [extracellular space] + ddca [extracellular space] => 2 H+ [cytosol] + AMP [cytosol] + PPi [cytosol] + Lauroyl-CoA [cytosol]. fatty-acid-CoA ligase (dodecanoate transport via vectoral Co-A coupling) (EC 6.2.1.3), encoded by NZ_CP016211_1_3178765_3177107 or NZ_CP016211_1_8035428_8036978.
- ATP [cytosol] + CoA [cytosol] + H+ [extracellular space] + Myristic acid [extracellular space] => 2 H+ [cytosol] + AMP [cytosol] + PPi [cytosol] + Myristoyl-CoA [cytosol]. fatty-acid-CoA ligase (tetradecanoate transport via vectoral Co-A coupling) (EC 6.2.1.3), encoded by NZ_CP016211_1_3178765_3177107 or NZ_CP016211_1_8035428_8036978.
- ATP [cytosol] + CoA [cytosol] + H+ [extracellular space] + tetradecenoate [extracellular space] => H+ [cytosol] + AMP [cytosol] + PPi [cytosol] + Tetradecenoyl-CoA [cytosol]. fatty-acid-CoA ligase (tetradecenoate transport via vectoral Co-A coupling) (EC 6.2.1.3), encoded by NZ_CP016211_1_3178765_3177107 or NZ_CP016211_1_8035428_8036978.
- ATP [cytosol] + CoA [cytosol] + H+ [extracellular space] + Palmitate [extracellular space] => 2 H+ [cytosol] + AMP [cytosol] + PPi [cytosol] + Palmitoyl-CoA [cytosol]. fatty-acid-CoA ligase (hexadecanoate transport via vectoral Co-A coupling) (EC 6.2.1.3), encoded by NZ_CP016211_1_3178765_3177107 or NZ_CP016211_1_8035428_8036978.
- ATP [cytosol] + CoA [cytosol] + H+ [extracellular space] + hexadecenoate [extracellular space] => H+ [cytosol] + AMP [cytosol] + PPi [cytosol] + Hexadecenoyl-CoA [cytosol]. fatty-acid-CoA ligase (hexadecenoate transport via vectoral Co-A coupling) (EC 6.2.1.3), encoded by NZ_CP016211_1_3178765_3177107 or NZ_CP016211_1_8035428_8036978.
- ATP [cytosol] + CoA [cytosol] + H+ [extracellular space] + ocdca [extracellular space] => 2 H+ [cytosol] + AMP [cytosol] + PPi [cytosol] + strcoa [cytosol]. fatty-acid-CoA ligase (octadecanoate transport via vectoral Co-A coupling) (EC 6.2.1.3), encoded by NZ_CP016211_1_3178765_3177107 or NZ_CP016211_1_8035428_8036978.
- ATP [cytosol] + CoA [cytosol] + H+ [extracellular space] + octadecenoate [extracellular space] => H+ [cytosol] + AMP [cytosol] + PPi [cytosol] + Octadecenoyl-CoA [cytosol]. fatty-acid-CoA ligase (octadecenoate transport via vectoral Co-A coupling) (EC 6.2.1.3), encoded by NZ_CP016211_1_3178765_3177107 or NZ_CP016211_1_8035428_8036978.
- ATP [cytosol] + CoA [cytosol] + H+ [extracellular space] + Hexanoate [extracellular space] => 2 H+ [cytosol] + AMP [cytosol] + PPi [cytosol] + Hexanoyl-CoA [cytosol]. fatty-acid-CoA ligase (hexanoate transport via vectoral Co-A coupling) (EC 6.2.1.3), encoded by NZ_CP016211_1_3178765_3177107 or NZ_CP016211_1_8035428_8036978.
- ATP [cytosol] + CoA [cytosol] + H+ [extracellular space] + octanoate [extracellular space] => 2 H+ [cytosol] + AMP [cytosol] + PPi [cytosol] + Octanoyl-CoA [cytosol]. fatty-acid-CoA ligase (octanoate transport via vectoral Co-A coupling) (EC 6.2.1.3), encoded by NZ_CP016211_1_3178765_3177107 or NZ_CP016211_1_8035428_8036978.
- ATP + CoA + octadecynoate => AMP + PPi + Octadecynoyl-CoA in the cytosol. fatty-acid--CoA ligase (octadecynoate) (EC 6.2.1.3), encoded by NZ_CP016211_1_3178765_3177107 or NZ_CP016211_1_8035428_8036978.
- ATP + CoA + ocdca => H+ + AMP + PPi + strcoa in the cytosol. acyl-coenzyme A ligase (EC 6.2.1.3), encoded by NZ_CP016211_1_3178765_3177107 or NZ_CP016211_1_8035428_8036978.
- ATP + CoA + ddca => H+ + AMP + PPi + Lauroyl-CoA in the cytosol. acyl-coenzyme A ligase (EC 6.2.1.3), encoded by NZ_CP016211_1_3178765_3177107 or NZ_CP016211_1_8035428_8036978.
- ATP + CoA + Decanoate => H+ + AMP + PPi + Decanoyl-CoA in the cytosol. fatty-acid--CoA ligase (decanoate), peroxisomal (EC 6.2.1.3), encoded by NZ_CP016211_1_3178765_3177107 or NZ_CP016211_1_8035428_8036978.
- H2O + NAD + octanal <=> 2 H+ + NADH + octanoate in the cytosol. 1-octanal dehydrogenase (NAD+) (EC 1.2.1.3, 1.1.1.70), encoded by NZ_CP016211_1_13020387_13018873 or NZ_CP016211_1_15517313_15515907 or NZ_CP016211_1_2847230_2848525 or NZ_CP016211_1_6107594_6108952 or NZ_CP016211_1_6728941_6727532.
- ATP + CoA + octanoate => H+ + AMP + PPi + Octanoyl-CoA in the cytosol. octanoyl-CoA ligase (EC 6.2.1.3), encoded by NZ_CP016211_1_3178765_3177107 or NZ_CP016211_1_8035428_8036978.
- H2O + NAD + 1-Octanal <=> 2 H+ + NADH + octanoate in the cytosol. fatty aldehyde dehydrogenase (EC 1.2.1.3, 1.1.1.70), encoded by NZ_CP016211_1_13020387_13018873 or NZ_CP016211_1_15517313_15515907 or NZ_CP016211_1_2847230_2848525 or NZ_CP016211_1_6107594_6108952 or NZ_CP016211_1_6728941_6727532.
- ATP + CoA + Fatty acid (Iso-C16:1) <=> H+ + AMP + PPi + Iso-C16:1 CoA in the cytosol. fatty-acid--CoA ligase (Iso-C16:1) (EC 6.2.1.3), encoded by NZ_CP016211_1_3178765_3177107 or NZ_CP016211_1_8035428_8036978.
- ATP + CoA + Fatty acid (Anteiso-C17:1) <=> H+ + AMP + PPi + Anteiso-C17:1 CoA in the cytosol. fatty-acid--CoA ligase (anteiso-C17:1) (EC 6.2.1.3), encoded by NZ_CP016211_1_3178765_3177107 or NZ_CP016211_1_8035428_8036978.
- ATP + CoA + Fatty acid (Iso-C17:1) <=> H+ + AMP + PPi + Iso-C17:1 CoA in the cytosol. fatty-acid--CoA ligase (Iso-C17:1) (EC 6.2.1.3), encoded by NZ_CP016211_1_3178765_3177107 or NZ_CP016211_1_8035428_8036978.
- ATP + CoA + fa1 => AMP + PPi + Iso-C14:0 CoA in the cytosol. fatty-acid--CoA ligase (Iso-C14:0) (EC 6.2.1.3), encoded by NZ_CP016211_1_3178765_3177107 or NZ_CP016211_1_8035428_8036978.
- ATP + CoA + fa4 => AMP + PPi + Anteiso-C15:0 CoA in the cytosol. fatty-acid--CoA ligase (anteiso-C15:0) (EC 6.2.1.3), encoded by NZ_CP016211_1_3178765_3177107 or NZ_CP016211_1_8035428_8036978.
- ATP + CoA + fa3 => AMP + PPi + Iso-C15:0 CoA in the cytosol. fatty-acid--CoA ligase (Iso-C15:0) (EC 6.2.1.3), encoded by NZ_CP016211_1_3178765_3177107 or NZ_CP016211_1_8035428_8036978.
- ATP + CoA + fa6 => AMP + PPi + Iso-C16:0 CoA in the cytosol. fatty-acid--CoA ligase (Iso-C16:0) (EC 6.2.1.3), encoded by NZ_CP016211_1_3178765_3177107 or NZ_CP016211_1_8035428_8036978.
- ATP + CoA + fa11 => AMP + PPi + Iso-C17:0 CoA in the cytosol. fatty-acid--CoA ligase (Iso-C17:0) (EC 6.2.1.3), encoded by NZ_CP016211_1_3178765_3177107 or NZ_CP016211_1_8035428_8036978.
- ATP + CoA + Oleate => H+ + AMP + PPi + cis-octadec-9-enoyl-coa in the cytosol. acyl coa transferase (c18:1(c9)) (EC 6.2.1.3), encoded by NZ_CP016211_1_3178765_3177107 or NZ_CP016211_1_8035428_8036978.
- H2O + NAD + 3-Butyn-1-al <=> 2 H+ + NADH + 3-Butynoate in the cytosol. 3-Butyn-1-al:NAD+ oxidoreductase (EC 1.2.1.3, 1.1.1.70), encoded by NZ_CP016211_1_13020387_13018873 or NZ_CP016211_1_15517313_15515907 or NZ_CP016211_1_2847230_2848525 or NZ_CP016211_1_6107594_6108952 or NZ_CP016211_1_6728941_6727532.

Genes: NZ_CP016211_1_13020387_13018873, NZ_CP016211_1_14442815_14441388, NZ_CP016211_1_15517313_15515907, NZ_CP016211_1_2847230_2848525, NZ_CP016211_1_6107594_6108952, NZ_CP016211_1_6728941_6727532, NZ_CP016211_1_3178765_3177107, NZ_CP016211_1_8035428_8036978, NZ_CP016211_1_15517310_15515874, NZ_CP016211_1_3995196_3993784, NZ_CP016211_1_6107579_6108919